Chorismate biosynthesis in Ichthyophthirius multifiliis

Class: Metabolic intermediate biosynthesis. Proteins placed by automatic annotation (unreviewed entries).

Sub-pathway: chorismate from D-erythrose 4-phosphate and phosphoenolpyruvate
Step 1 of 7: 3-deoxy-7-phosphoheptulonate synthase (EC 2.5.1.54). Genes: IMG5_054070 (G0QN00)
  D-erythrose 4-phosphate + phosphoenolpyruvate + H2O = 7-phospho-2-dehydro-3-deoxy-D-arabino-heptonate + phosphate [RHEA:14717]

Not placed at a step:
Other members. Genes: IMG5_073100 (G0QPY8)
